Pathway: Virion - Hepatitis viruses - Osmia bicornis bicornis (red mason bee)
KEGG pathway obb03272
Organism: Osmia bicornis bicornis (red mason bee) (Eukaryotes > Animals > Insects > Hymenoptera)
The steps and any description are KEGG's general ones. This genome's genes are matched to them by orthology.
Class: Genetic Information Processing > Information processing in viruses

Genes
- Egfr (114874001): epidermal growth factor receptor isoform X1 [K04361; EC 2.7.10.1]
- 114874824: scavenger receptor class
- dsb (114875657): scavenger receptor class
- 114873151: CD9 antigen-like [K06508]
- Lamp1 (114872705): lysosome-associated membrane glycoprotein 1 [K06528]
- 114873795: venom dipeptidyl peptidase 4-like [K01278; EC 3.4.14.5]
- 114877651: venom dipeptidyl peptidase 4-like isoform X1 [K01278; EC 3.4.14.5]
- ALiX (114878130): programmed cell death 6-interacting protein [K12200]
- Ist1 (114875705): IST1 homolog [K19476]
- Chmp1 (114872950): charged multivesicular body protein 1b [K12197]
- shrb (114876300): charged multivesicular body protein 4b [K12194]
- 114873774: charged multivesicular body protein 7 [K15053]
- Vps4 (114882702): vacuolar protein sorting-associated protein 4B [K12196]
- 114873893: CD63 antigen-like isoform X1 [K06497]
- 114873894: tetraspanin-12-like [K06497]
- 114875498: CD63 antigen-like isoform X1 [K06497]
- TSG101 (114871075): tumor susceptibility gene 101 protein [K12183]
